Organism: Ruminiclostridium cellulolyticum H10. Proteins placed by automatic annotation (unreviewed entries).

Sub-pathway: 5-phospho-alpha-D-ribose 1-diphosphate from D-ribose 5-phosphate (route I)
Step 1 of 1: ribose-phosphate diphosphokinase (EC 2.7.6.1). Genes: prs (Ccel_3092, B8I058)
  D-ribose 5-phosphate + ATP = 5-phospho-alpha-D-ribose 1-diphosphate + AMP + H(+) [RHEA:15609]

Not placed at a step:
Member: phosphopentomutase (EC 5.4.2.7). Genes: deoB (Ccel_3205, B8I0G9)
  alpha-D-ribose 1-phosphate = D-ribose 5-phosphate [RHEA:18793]
  2-deoxy-alpha-D-ribose 1-phosphate = 2-deoxy-D-ribose 5-phosphate [RHEA:27658]

Pathway: 5-phospho-alpha-D-ribose 1-diphosphate biosynthesis (metabolic intermediate biosynthesis) in Ruminiclostridium cellulolyticum H10.
